Pathway: Sphingolipid metabolism - Shewanella oneidensis
KEGG pathway son00600
Organism: Shewanella oneidensis (Prokaryotes > Bacteria > other Gammaproteobacteria > Shewanella)
Genes are placed on KEGG's reference pathway by orthology. The organism may not use every step.
Class: Metabolism > Lipid metabolism

[Reactions]
  Gangliotriaosylceramide-II3 sulfate => Lactosylceramide sulfate. Gangliotriaosylceramide-II3 sulfate + H2O <=> Lactosylceramide sulfate + N-Acetyl-D-galactosamine (R12963, EC 3.2.1.52). Catalysed by hexosaminidase: hexB (SO_3509).
  Globoside => alpha-D-Galactosyl-(1->4)-beta-D-galactosyl-(1->4)-beta-D-glucosyl-(1<->1)-ceramide. alpha-D-Galactosyl-(1->4)-beta-D-galactosyl-(1->4)-beta-D-glucosyl-(1<->1)-ceramide + N-Acetyl-D-galactosamine <=> Globoside + H2O (R04184, EC 3.2.1.52). Catalysed by hexosaminidase: hexB.
  N-Acetyl-D-galactosaminyl-(N-acetylneuraminyl)-D-galactosyl-D-glucosylceramide => GM3. N-Acetyl-D-galactosaminyl-(N-acetylneuraminyl)-D-galactosyl-D-glucosylceramide + H2O <=> GM3 + N-Acetyl-D-galactosamine (R04586, EC 3.2.1.52). Catalysed by hexosaminidase: hexB.
  GA2 => Lactosylceramide. GA2 + H2O <=> Lactosylceramide + N-Acetyl-D-galactosamine (R03492, EC 3.2.1.52). Catalysed by hexosaminidase: hexB.
